Clusters of the STRING functional association network
Organism: Candida tropicalis MYA-3404
Each line gives the genes, then the name.

CTRG_01361, CTRG_02551, CTRG_03538, CTRG_03717, CTRG_03936, CTRG_03808, CTRG_03842, CTRG_04428, CTRG_04541, CTRG_04567, CTRG_04619, CTRG_04754, CTRG_05045, CTRG_05092, CTRG_05659, CTRG_05815, CTRG_05842, CTRG_05869 -> TRAPP complex, and Rab-protein geranylgeranyltransferase complex
CTRG_01361, CTRG_02551, CTRG_03538, CTRG_03808, CTRG_03842, CTRG_04428, CTRG_04619, CTRG_05045, CTRG_05092, CTRG_05815, CTRG_05842 -> TRAPP complex
CTRG_01361, CTRG_02551, CTRG_03842, CTRG_04428, CTRG_05842 -> Early endosome to Golgi transport, and TRAPPI protein complex
CTRG_01233, CTRG_02930, CTRG_03357, CTRG_04398, CTRG_05505 -> Polo-like kinase mediated events, and Cyclin A/B-like
CTRG_01915, CTRG_01189, CTRG_01303, CTRG_02597, CTRG_02863, CTRG_02918, CTRG_02389, CTRG_03130, CTRG_03226, CTRG_04194, CTRG_03847, CTRG_05081, CTRG_05082, CTRG_05554, CTRG_05655 -> COPII vesicle coat, and Cargo concentration in the ER
CTRG_01189, CTRG_02597, CTRG_02863, CTRG_02918, CTRG_02389, CTRG_03226, CTRG_04194, CTRG_03847, CTRG_05081, CTRG_05554 -> COPII vesicle coat
CTRG_01189, CTRG_02597, CTRG_03226, CTRG_04194, CTRG_03847 -> COPII vesicle coat
CTRG_00018, CTRG_00146, CTRG_00399, CTRG_00421, CTRG_00698, CTRG_00735, CTRG_01478, CTRG_01479, CTRG_02500, CTRG_02778, CTRG_02787, CTRG_02922, CTRG_02141, CTRG_02167, CTRG_02174, CTRG_02236, CTRG_02340, CTRG_02445, CTRG_03046, CTRG_03056, CTRG_04488, CTRG_04643, CTRG_05521, CTRG_05230, CTRG_06119, CTRG_06169 -> COPI-dependent Golgi-to-ER retrograde traffic
CTRG_00018, CTRG_00399, CTRG_00421, CTRG_00735, CTRG_01478, CTRG_01479, CTRG_02500, CTRG_02922, CTRG_02141, CTRG_02167, CTRG_02174, CTRG_02236, CTRG_02340, CTRG_03046, CTRG_04488, CTRG_04643, CTRG_05521, CTRG_05230, CTRG_06169 -> COPI vesicle coat, and GOLD domain
CTRG_00399, CTRG_00735, CTRG_02500, CTRG_02922, CTRG_02141, CTRG_02167, CTRG_02174, CTRG_02340, CTRG_03046, CTRG_04488, CTRG_04643, CTRG_05521, CTRG_05230, CTRG_06169 -> COPI vesicle coat, and ARF-like small GTPases
CTRG_00399, CTRG_00735, CTRG_02922, CTRG_02141, CTRG_04488, CTRG_05521, CTRG_05230 -> COPI vesicle coat
CTRG_02500, CTRG_02167, CTRG_02174, CTRG_02340, CTRG_03046, CTRG_04643 -> ARF-like small GTPases, and Sec7 domain
CTRG_00018, CTRG_00421, CTRG_01478, CTRG_01479, CTRG_02236 -> GOLD domain
CTRG_00698, CTRG_02778, CTRG_02787, CTRG_03056, CTRG_06119 -> Dsl1/NZR complex, and Sec20
CTRG_00120, CTRG_00360, CTRG_00465, CTRG_00616, CTRG_00786, CTRG_00835, CTRG_00912, CTRG_00950, CTRG_00966, CTRG_02001, CTRG_02007, CTRG_01116, CTRG_01294, CTRG_01393, CTRG_01431, CTRG_01516, CTRG_01523, CTRG_01538, CTRG_01883, CTRG_02617, CTRG_02723, CTRG_02784, CTRG_02974, CTRG_03018, CTRG_02315, CTRG_03365, CTRG_03366, CTRG_03498, CTRG_03627, CTRG_03639, CTRG_03685, CTRG_03890, CTRG_03976, CTRG_04053, CTRG_04123, CTRG_03772, CTRG_03818, CTRG_04287, CTRG_04319, CTRG_04320, CTRG_04361, CTRG_04375, CTRG_04537, CTRG_04580, CTRG_04657, CTRG_04708, CTRG_05064, CTRG_05453, CTRG_05492, CTRG_05580, CTRG_05720, CTRG_05750, CTRG_05755, CTRG_05786, CTRG_05986 -> Vesicle fusion, and Retrograde transport at the Trans-Golgi-Network
CTRG_00120, CTRG_00465, CTRG_00616, CTRG_00786, CTRG_00835, CTRG_00950, CTRG_00966, CTRG_02001, CTRG_02007, CTRG_01116, CTRG_01294, CTRG_01431, CTRG_01523, CTRG_01538, CTRG_02974, CTRG_02315, CTRG_03627, CTRG_03639, CTRG_03890, CTRG_03976, CTRG_04123, CTRG_03772, CTRG_03818, CTRG_04287, CTRG_04319, CTRG_04361, CTRG_04375, CTRG_04580, CTRG_04657, CTRG_05064, CTRG_05453, CTRG_05492, CTRG_05580 -> Retrograde transport at the Trans-Golgi-Network, and SNAP receptor activity
CTRG_00465, CTRG_00786, CTRG_00950, CTRG_00966, CTRG_02001, CTRG_02007, CTRG_01116, CTRG_01431, CTRG_02974, CTRG_02315, CTRG_03627, CTRG_03639, CTRG_03890, CTRG_03772, CTRG_04319, CTRG_04361, CTRG_04580, CTRG_04657, CTRG_05064, CTRG_05453 -> SNAP receptor activity, and SNARE complex disassembly
CTRG_00465, CTRG_00786, CTRG_00950, CTRG_02007, CTRG_01431, CTRG_02974, CTRG_02315, CTRG_03627, CTRG_03639, CTRG_05453 -> SNARE complex
CTRG_00950, CTRG_02007, CTRG_02974, CTRG_03627, CTRG_03639 -> SNARE complex disassembly, and SNARE complex assembly
CTRG_00966, CTRG_02001, CTRG_03772, CTRG_04319, CTRG_04361, CTRG_04657, CTRG_05064 -> SNARE interactions in vesicular transport
CTRG_00120, CTRG_00616, CTRG_00835, CTRG_01294, CTRG_01523, CTRG_01538, CTRG_03976, CTRG_04123, CTRG_03818, CTRG_04287, CTRG_04375, CTRG_05492 -> Retrograde transport at the Trans-Golgi-Network
CTRG_00120, CTRG_00835, CTRG_01523, CTRG_01538, CTRG_03976, CTRG_05492 -> Golgi transport complex, and Intra-Golgi traffic
CTRG_00360, CTRG_01393, CTRG_01516, CTRG_01883, CTRG_02617, CTRG_02723, CTRG_03018, CTRG_03365, CTRG_03366, CTRG_03498, CTRG_03685, CTRG_04053, CTRG_04320, CTRG_04708, CTRG_05720, CTRG_05750, CTRG_05755, CTRG_05786, CTRG_05986 -> Mixed, incl. HOPS complex, and Endosomal vesicle fusion
CTRG_01393, CTRG_01516, CTRG_03018, CTRG_03365, CTRG_03366, CTRG_04053, CTRG_04708, CTRG_05720, CTRG_05750, CTRG_05786, CTRG_05986 -> HOPS complex, and Vam6/VPS39/TRAP1 family
CTRG_01393, CTRG_01516, CTRG_04053, CTRG_04708, CTRG_05720, CTRG_05750 -> HOPS complex
CTRG_02642, CTRG_03219, CTRG_04380, CTRG_04585, CTRG_05363 -> MBF transcription complex, and Cyclin CLN
CTRG_02054, CTRG_03926, CTRG_03856, CTRG_05146, CTRG_05977 -> Rab-GAP-TBC domain
CTRG_00002, CTRG_00003, CTRG_00088, CTRG_00239, CTRG_00274, CTRG_00283, CTRG_00319, CTRG_00479, CTRG_00568, CTRG_00634, CTRG_00816, CTRG_00884, CTRG_00900, CTRG_02043, CTRG_02109, CTRG_01098, CTRG_01120, CTRG_01186, CTRG_01214, CTRG_01227, CTRG_01231, CTRG_01382, CTRG_01390, CTRG_01549, CTRG_01675, CTRG_02622, CTRG_02646, CTRG_02909, CTRG_02997, CTRG_02129, CTRG_02173, CTRG_02422, CTRG_02438, CTRG_02439, CTRG_03037, CTRG_03119, CTRG_03161, CTRG_03467, CTRG_03491, CTRG_03534, CTRG_03591, CTRG_03680, CTRG_04169, CTRG_03784, CTRG_04299, CTRG_04452, CTRG_04489, CTRG_04876, CTRG_04942, CTRG_05168, CTRG_05178, CTRG_05289, CTRG_05373, CTRG_05450, CTRG_05481, CTRG_05621, CTRG_05774, CTRG_06104, CTRG_06146 -> Mixed, incl. Clathrin binding, and Phox homology
CTRG_00002, CTRG_00003, CTRG_00088, CTRG_00239, CTRG_00274, CTRG_00283, CTRG_00319, CTRG_00479, CTRG_00568, CTRG_00634, CTRG_00816, CTRG_00884, CTRG_00900, CTRG_02043, CTRG_02109, CTRG_01098, CTRG_01186, CTRG_01214, CTRG_01227, CTRG_01231, CTRG_01382, CTRG_01390, CTRG_01549, CTRG_01675, CTRG_02622, CTRG_02646, CTRG_02909, CTRG_02997, CTRG_02129, CTRG_02173, CTRG_02422, CTRG_02438, CTRG_02439, CTRG_03161, CTRG_03467, CTRG_03491, CTRG_03534, CTRG_03680, CTRG_04169, CTRG_03784, CTRG_04299, CTRG_04452, CTRG_04489, CTRG_04876, CTRG_04942, CTRG_05168, CTRG_05178, CTRG_05289, CTRG_05373, CTRG_05450, CTRG_05481, CTRG_05621, CTRG_05774, CTRG_06146 -> Mixed, incl. Clathrin binding, and Phox homology
CTRG_00002, CTRG_00003, CTRG_00088, CTRG_00239, CTRG_00274, CTRG_00283, CTRG_00479, CTRG_00568, CTRG_00816, CTRG_00884, CTRG_02043, CTRG_01098, CTRG_01186, CTRG_01231, CTRG_01382, CTRG_01390, CTRG_01675, CTRG_02646, CTRG_02909, CTRG_02997, CTRG_02129, CTRG_02173, CTRG_02422, CTRG_02438, CTRG_02439, CTRG_03161, CTRG_03467, CTRG_03491, CTRG_03680, CTRG_04169, CTRG_04942, CTRG_05168, CTRG_05373, CTRG_05450, CTRG_05621, CTRG_05774, CTRG_06146 -> Mixed, incl. Clathrin binding, and Dynamin, N-terminal
CTRG_00003, CTRG_00088, CTRG_00239, CTRG_00479, CTRG_00568, CTRG_00816, CTRG_00884, CTRG_02043, CTRG_01186, CTRG_01231, CTRG_01675, CTRG_02646, CTRG_02909, CTRG_02997, CTRG_02173, CTRG_02422, CTRG_02438, CTRG_02439, CTRG_03161, CTRG_03467, CTRG_03491, CTRG_03680, CTRG_04169, CTRG_05168, CTRG_05621, CTRG_06146 -> Clathrin binding, and AP-3 adaptor complex
CTRG_00003, CTRG_00088, CTRG_00239, CTRG_00884, CTRG_01186, CTRG_01231, CTRG_02646, CTRG_02909, CTRG_02173, CTRG_03491, CTRG_05168, CTRG_05621 -> Mixed, incl. ENTH domain, and EH domain
CTRG_00088, CTRG_00239, CTRG_01186, CTRG_01231, CTRG_02646, CTRG_02909, CTRG_05168 -> ENTH domain, and Clathrin complex
CTRG_00479, CTRG_00568, CTRG_00816, CTRG_01675, CTRG_02997, CTRG_02422, CTRG_02438, CTRG_02439, CTRG_03161, CTRG_03467, CTRG_03680, CTRG_04169, CTRG_06146 -> AP-type membrane coat adaptor complex
CTRG_00568, CTRG_00816, CTRG_01675, CTRG_02422, CTRG_03467, CTRG_03680, CTRG_04169, CTRG_06146 -> Clathrin adaptor complex
CTRG_00479, CTRG_02997, CTRG_02438, CTRG_02439, CTRG_03161 -> AP-3 adaptor complex, and Clathrin adaptor complex, small chain
CTRG_00274, CTRG_00283, CTRG_02129, CTRG_04942, CTRG_05450 -> Dynamin, N-terminal, and Thiamine transport
CTRG_00319, CTRG_00634, CTRG_00900, CTRG_02109, CTRG_01214, CTRG_01227, CTRG_01549, CTRG_02622, CTRG_03534, CTRG_03784, CTRG_04299, CTRG_04452, CTRG_04489, CTRG_04876, CTRG_05178, CTRG_05289, CTRG_05481 -> Phox homology, and Retromer complex
CTRG_00319, CTRG_00634, CTRG_00900, CTRG_01214, CTRG_01227, CTRG_01549, CTRG_02622, CTRG_03784, CTRG_04299, CTRG_04452, CTRG_04876, CTRG_05481 -> Retromer complex, and PhoX homologous domain, present in p47phox and p40phox.
CTRG_01549, CTRG_02622, CTRG_03784, CTRG_04299, CTRG_04452 -> Retromer complex
